AGORA2 Klebsiella oxytoca JKo3: Biotin metabolism
Organism: Klebsiella oxytoca JKo3
7 reactions and 11 genes.
Reactions are grouped by the subsystem they have in other AGORA2 strains.

1. 8-amino-7-oxononanoate synthase, EC 2.3.1.47
   L-alanine + H+ + Pimeloyl-CoA <=> 8-Amino-7-oxononanoate + CO2 + CoA  (cytoplasm)
   Genes: Klebsiella_oxytoca_JKo3__.RAST.CDS.1725
   MetaNetX MNXR733

2. adenosylmethionine-8-amino-7-oxononanoate transaminase, EC 2.6.1.62
   8-Amino-7-oxononanoate + S-Adenosyl-L-methionine <=> S-Adenosyl-4-methylthio-2-oxobutanoate + 7,8-Diaminononanoate  (cytoplasm)
   Genes: Klebsiella_oxytoca_JKo3__.RAST.CDS.1723 or Klebsiella_oxytoca_JKo3__.RAST.CDS.1493
   MetaNetX MNXR700

3. dethiobiotin synthase, EC 6.3.3.3
   ATP + CO2 + 7,8-Diaminononanoate => ADP + Dethiobiotin + 3 H+ + phosphate  (cytoplasm)
   Genes: Klebsiella_oxytoca_JKo3__.RAST.CDS.3103 or Klebsiella_oxytoca_JKo3__.RAST.CDS.1727
   MetaNetX MNXR1455

4. Biotin synthase, EC 2.8.1.6
   S-Adenosyl-L-methionine + Dethiobiotin + Sulfur => Biotin + 5-Deoxyadenosine + H+ + L-methionine  (cytoplasm)
   Genes: Klebsiella_oxytoca_JKo3__.RAST.CDS.1724
   MetaNetX MNXR81823

5. Biotin sulfoxide reductase, EC 1.-.-.-
   d-biotin d-sulfoxide + H+ + NADH => Biotin + H2O + NAD+  (cytoplasm)
   Genes: Klebsiella_oxytoca_JKo3__.RAST.CDS.1554 or Klebsiella_oxytoca_JKo3__.RAST.CDS.5557
   MetaNetX MNXR26767

6. Biotin sulfoxide reductase, EC 1.-.-.-
   d-biotin d-sulfoxide + H+ + NADPH => Biotin + H2O + NADP+  (cytoplasm)
   Genes: Klebsiella_oxytoca_JKo3__.RAST.CDS.5557 or Klebsiella_oxytoca_JKo3__.RAST.CDS.1554
   MetaNetX MNXR26768

7. biotin-carboxyl-carrier-protein:carbon-dioxide ligase (ADP-forming)
   Holocarboxylase (biotin covalent bound to Lys residue of apoC) + ATP + Bicarbonate => ADP + Carboxybiotin-carboxyl-carrier protein + H+ + phosphate  (cytoplasm)
   Genes: Klebsiella_oxytoca_JKo3__.RAST.CDS.5280 and unknown gene and Klebsiella_oxytoca_JKo3__.RAST.CDS.5279 and Klebsiella_oxytoca_JKo3__.RAST.CDS.204

Genes: Klebsiella_oxytoca_JKo3__.RAST.CDS.1723, Klebsiella_oxytoca_JKo3__.RAST.CDS.1493, Klebsiella_oxytoca_JKo3__.RAST.CDS.1725, Klebsiella_oxytoca_JKo3__.RAST.CDS.1554, Klebsiella_oxytoca_JKo3__.RAST.CDS.5557, Klebsiella_oxytoca_JKo3__.RAST.CDS.5280, Klebsiella_oxytoca_JKo3__.RAST.CDS.5279, Klebsiella_oxytoca_JKo3__.RAST.CDS.204, Klebsiella_oxytoca_JKo3__.RAST.CDS.1724, Klebsiella_oxytoca_JKo3__.RAST.CDS.3103, Klebsiella_oxytoca_JKo3__.RAST.CDS.1727